A KEGG organism pathway
Organism: Alternaria alternata (Eukaryotes > Fungi > Ascomycetes > Dothideomycetes)
Derived from the reference map by orthology, which does not show that the pathway is active here.

Genes
- CC77DRAFT_861201: clathrin heavy chain [K04646]
- CC77DRAFT_971585: Adaptor protein complex AP-2 alpha subunit [K11824]
- CC77DRAFT_1017016: Adaptor protein complex beta subunit [K11825]
- CC77DRAFT_961963: clathrin adaptor, mu subunit [K11826]
- CC77DRAFT_1025511: Adaptor protein complex sigma subunit [K11827]
- CC77DRAFT_1040155: Adaptor protein complex AP-3 delta subunit [K12396]
- CC77DRAFT_1020668: ARM repeat-containing protein [K12397]
- CC77DRAFT_957471: clathrin adaptor, mu subunit [K12398]
- CC77DRAFT_926761: Adaptor protein complex sigma subunit [K12399]
- CC77DRAFT_1023026: mannose 6-phosphate receptor domain-containing protein [K10089]
- CC77DRAFT_957505: AP-1 complex subunit gamma-1 [K12391]
- CC77DRAFT_1053041: Adaptor protein complex beta subunit [K12392]
- CC77DRAFT_931454: clathrin adaptor, mu subunit [K12393]
- CC77DRAFT_1033317: hypothetical protein [K12394]
- CC77DRAFT_1081537: VHS-domain-containing protein [K12404]
- CC77DRAFT_1016155: batten's disease protein Cln3 [K12389]
- CC77DRAFT_232341: retrograde transporter [K18467]
- CC77DRAFT_981351: vacuolar protein sorting-associated protein 35 [K18468]
- CC77DRAFT_1067580: vacuolar protein sorting-associated protein 26B-A [K18466]
- CC77DRAFT_1017948: hypothetical protein [K07897; EC 3.6.5.2]
- CC77DRAFT_1059230: V-type ATPase [K02145; EC 7.1.2.2]
- CC77DRAFT_1024944: V-type ATPase [K02147]
- CC77DRAFT_1044977: ATPase, V1 complex, subunit

The pathway described above: Lysosome - Alternaria alternata
KEGG pathway aalt04142
Class: Cellular Processes > Transport and catabolism

Lysosomes are membrane-delimited organelles in animal cells serving as the cell's main digestive compartment to which all sorts of macromolecules are delivered for degradation. They contain more than 40 hydrolases in an acidic environment (pH of about 5). After synthesis in the ER, lysosomal enzymes are decorated with mannose-6-phosphate residues, which are recognized by mannose-6-phosphate receptors in the trans-Golgi network. They are packaged into clathrin-coated vesicles and are transported to late endosomes. Substances for digestion are acquired by the lysosomes via a series of processes including endocytosis, phagocytosis, and autophagy.
